Lipoprotein biosynthesis (diacylglyceryl transfer) in Simplicispira metamorpha

Class: Protein modification. Proteins placed by automatic annotation (unreviewed entries).

Member: phosphatidylglycerol--prolipoprotein diacylglyceryl transferase (EC 2.5.1.145). Genes: lgt (EV674_11629, A0A4V2SJR8)
  L-cysteinyl-[prolipoprotein] + a 1,2-diacyl-sn-glycero-3-phospho-(1'-sn-glycerol) = an S-1,2-diacyl-sn-glyceryl-L-cysteinyl-[prolipoprotein] + sn-glycerol 1-phosphate + H(+) [RHEA:56712]
